Organism: Mycolicibacterium moriokaense. Proteins placed by automatic annotation (unreviewed entries).

Sub-pathway: (R)-pantoate from 3-methyl-2-oxobutanoate
Step 1 of 2: 3-methyl-2-oxobutanoate hydroxymethyltransferase (EC 2.1.2.11). Genes: panB (C8E89_10414, A0A318HXG5)
  (6R)-5,10-methylene-5,6,7,8-tetrahydrofolate + 3-methyl-2-oxobutanoate + H2O = 2-dehydropantoate + (6S)-5,6,7,8-tetrahydrofolate [RHEA:11824]
Step 2 of 2: 2-dehydropantoate 2-reductase (EC 1.1.1.169). Genes: C8E89_10577 (A0A318HWG7)
  (R)-pantoate + NADP(+) = 2-dehydropantoate + NADPH + H(+) [RHEA:16233]

Sub-pathway: beta-alanine from L-aspartate
Step 1 of 1: aspartate 1-decarboxylase (EC 4.1.1.11). Genes: panD (C8E89_110211, A0A318HK81)
  L-aspartate + H(+) = beta-alanine + CO2 [RHEA:19497]

Sub-pathway: (R)-pantothenate from (R)-pantoate and beta-alanine
Step 1 of 1: pantoate--beta-alanine ligase (AMP-forming) (EC 6.3.2.1). Genes: panC (C8E89_110212, A0A318HSH6)
  (R)-pantoate + beta-alanine + ATP = (R)-pantothenate + AMP + diphosphate + H(+) [RHEA:10912]

Pathway: (R)-pantothenate biosynthesis (cofactor biosynthesis) in Mycolicibacterium moriokaense.
